Cell adhesion molecules - Strix uralensis (Ural owl)
KEGG pathway sura04514
Organism: Strix uralensis (Ural owl) (Eukaryotes > Animals > Birds > Strigiformes)
The steps and any description are KEGG's general ones. This genome's genes are matched to them by orthology.
Only part of this genome's gene assignments is listed here.
Class: Environmental Information Processing > Signaling molecules and interaction

Cell adhesion molecules (CAMs) are (glyco)proteins expressed on the cell surface and play a critical role in a wide array of biologic processes that include hemostasis, the immune response, inflammation, embryogenesis, and development of neuronal tissue. There are four main groups: the integrin family, the immunoglobulin superfamily, selectins, and cadherins. Membrane proteins that mediate immune cell–cell interactions fall into different categories, namely those involved in antigen recognition, costimulation and cellular adhesion. Furthermore cell-cell adhesions are important for brain morphology and highly coordinated brain functions such as memory and learning. During early development of the nervous system, neurons elongate their axons towards their targets and establish and maintain synapses through formation of cell-cell adhesions. Cell-cell adhesions also underpin axon-axon contacts and link neurons with supporting schwann cells and oligodendrocytes.

Interactions and regulation (reference wiring, genes placed by orthology):
Key: -> activation, -| inhibition, => induced expression, =| repressed expression, --- binding, -+- dissociation, ..> indirect effect, -/- lost interaction, ... state change.
CLDN25 group (CLDN25, CLDN14, CLDN10, CLDN34, CLDN20, CLDN12, CLDN23, CLDN1, CLDN16, CLDN11, CLDN18, CLDN2, CLDN5, CLDN3, CLDN19, 141938779 [CLDN], 141940114 [CLDN], 141940115 [CLDN], 141942126 [CLDN], 141947301 [CLDN], 141952480 [CLDN], 141952524 [CLDN], 141954031 [CLDN]) --- CLDN25 group
OCLN --- OCLN
F11R --- F11R; ITGB2
NECTIN3 --- NECTIN1
CD86 -> CD28; CTLA4
F11R --- JAM2; JAM3
JAM3 --- JAM2; JAM3
JAM2 --- JAM2; JAM3
ESAM --- ESAM
CDH5 --- CDH5
JAM3 --- ITGB2
NCAM1/NCAM2 --- NCAM1/NCAM2
NEGR1 --- NEGR1
NFASC --- the complex of CNTNAP1 + CNTN1
NECTIN1 -> NECTIN1
141948800 [CDH1] -> 141948800 [CDH1]
CD99/CD99L2 --- CD99/CD99L2
JAM2 --- the complex of ITGB1 + ITGA4
LRRC4C -> NTNG1
MPZ --- MPZ
141948800 [CDH1] --- 141948800 [CDH1]
JAM3 --- ITGB2
SELE --- GLG1
PTPRS --- SLITRK1/SLITRK2/SLITRK6
NCAM1/NCAM2 -> NCAM1/NCAM2
CADM3 --- CADM3
PTPRM --- PTPRM
NFASC --- the complex of CNTNAP1 + CNTN1
141948994 [CDH3] --- 141948994 [CDH3]
CDH4 -> CDH4
CDH15 --- CDH15

Genes:
CD40 (141951585): tumor necrosis factor receptor superfamily member 5 [K03160]
CD86 (141940071): CD86 antigen [K05413]
141948800: cadherin 1, type 1, E-cadherin [K05689]
PTPRM (141947423): receptor-type tyrosine-protein phosphatase mu [K05693; EC 3.1.3.48]
PTPRF (141946462): receptor-type tyrosine-protein phosphatase F [K05695; EC 3.1.3.48]
ITGB1 (141943041): integrin beta 1 [K05719]
NECTIN1 (141954896): poliovirus receptor-related protein 1 [K06081]
CLDN25 (141935137): claudin [K06087]
141938779: claudin [K06087]
CLDN14 (141939145): claudin [K06087]
CLDN10 (141939520): claudin [K06087]
141940114: claudin [K06087]
141940115: claudin [K06087]
CLDN34 (141940163): claudin [K06087]
CLDN20 (141940940): claudin [K06087]
CLDN12 (141941824): claudin [K06087]
141942126: claudin [K06087]
CLDN23 (141942145): claudin [K06087]
CLDN1 (141946935): claudin [K06087]
CLDN16 (141946936): claudin [K06087]
CLDN11 (141947223): claudin [K06087]
141947301: claudin [K06087]
CLDN18 (141947304): claudin [K06087]
CLDN2 (141949250): claudin [K06087]
CLDN5 (141951214): claudin [K06087]
141952480: claudin [K06087]
CLDN3 (141952481): claudin [K06087]
141952524: claudin [K06087]
141954031: claudin [K06087]
CLDN19 (141954053): claudin [K06087]
OCLN (141935530): occludin [K06088]
F11R (141936517): junctional adhesion molecule 1 [K06089]
SDC1 (141941716): syndecan 1 [K06257]
CD2 (141940101): T-cell surface glycoprotein CD2 [K06449]
ITGB2 (141945038): integrin beta 2 [K06464]
CD28 (141944951): CD28 antigen [K06470]
PTPRC (141946622): receptor-type tyrosine-protein phosphatase C [K06478; EC 3.1.3.48]
ITGA4 (141945226): integrin alpha 4 [K06483]
ITGA6 (141945275): integrin alpha 6 [K06485]
ITGAV (141945105): integrin alpha V [K06487]
NCAM1 (141935198): neural cell adhesion molecule [K06491]
NCAM2 (141939084): neural cell adhesion molecule [K06491]
SELE (141946694): selectin, endothelial cell [K06494]
CD99 (141939342): CD99 antigen [K06520]
CD99L2 (141949508): CD99 antigen [K06520]
CDH5 (141948804): cadherin 5, type 2, VE-cadherin [K06533]
CTLA4 (141944950): cytotoxic T-lymphocyte-associated protein 4 [K06538]
ALCAM (141937875): activated leukocyte cell adhesion molecule [K06547]
ITGA8 (141942112): integrin alpha 8 [K06584]
ITGA9 (141948828): integrin alpha 9 [K06585]
ITGB8 (141941045): integrin beta 8 [K06591]
NECTIN3 (141938078): poliovirus receptor-related protein 3 [K06592]
ICOS (141945212): inducible T-cell co-stimulator [K06713]
JAM2 (141939087): junctional adhesion molecule 2 [K06735]
CD274 (141938173): programmed cell death 1 ligand 1 [K06745]
CD276 (141948138): immune costimulatory protein B7-H3 [K06746]
VTCN1 (141940067): immune costimulatory protein B7-H4 [K06747]
NFASC (141954132): neurofascin [K06757]
CNTN1 (141944195): contactin 1 [K06759]
NEO1 (141948150): neogenin [K06766]
MPZ (141936305): myelin protein zero [K06770]
NEGR1 (141946277): neuronal growth regulator 1 [K06775]
PTPRS (141935476): receptor-type tyrosine-protein phosphatase S [K06778; EC 3.1.3.48]
CADM3 (141936490): cell adhesion molecule 3 [K06780]
JAM3 (141954913): junctional adhesion molecule 3 [K06785]
ESAM (141954847): endothelial cell adhesion molecule [K06787]
CXADR (141939082): coxsackievirus and adenovirus receptor [K06788]
IGSF11 (141936188): immunoglobulin superfamily, member 11 [K06791]
141948994: cadherin 3, type 1, P-cadherin [K06796]
CDH4 (141951698): cadherin 4, type 1, R-cadherin [K06797]
CDH15 (141948571): cadherin 15, M-cadherin [K06809]
GLG1 (141948812): Golgi apparatus protein 1 [K06816]
NLGN4X (141939335): neuroligin [K07378]
NLGN1 (141947422): neuroligin [K07378]
NLGN3 (141949252): neuroligin [K07378]
CNTNAP1 (141953231): contactin associated protein 1 [K07379]
NTNG1 (141946601): netrin-G1 [K07522]
LRRC4C (141935891): netrin-G1 ligand [K07523]
SDC3 (141954596): syndecan 3 [K16337]
SDC4 (141951673): syndecan 4 [K16338]
NTNG2 (141952961): netrin-G2 [K16359]
SLITRK1 (141940214): SLIT and NTRK-like protein 1 [K25832]
SLITRK2 (141949350): SLIT and NTRK-like protein 2 [K25833]
SLITRK3 (141947396): SLIT and NTRK-like protein 3 [K25834]
SLITRK6 (141939528): SLIT and NTRK-like protein 6 [K25837]
